Organism: Roseivivax sediminis. Proteins placed by automatic annotation (unreviewed entries).

Sub-pathway: L-threonine from L-aspartate
Step 1 of 5: aspartate kinase (EC 2.7.2.4). Genes: SAMN04515678_104258 (A0A1I1WDI3)
  L-aspartate + ATP = 4-phospho-L-aspartate + ADP [RHEA:23776]
Step 2 of 5: aspartate-semialdehyde dehydrogenase (EC 1.2.1.11). Genes: asd (SAMN04515678_102398, A0A1I1UKQ6)
  L-aspartate 4-semialdehyde + phosphate + NADP(+) = 4-phospho-L-aspartate + NADPH + H(+) [RHEA:24284]
Step 5 of 5: threonine synthase (EC 4.2.3.1). Genes: SAMN04515678_101242 (A0A1I1SMJ8)
  O-phospho-L-homoserine + H2O = L-threonine + phosphate [RHEA:10840]

Not placed at a step:
Other members. Genes: SAMN04515678_11341 (A0A1I2CDG3)

Pathway: L-threonine biosynthesis (amino-acid biosynthesis) in Roseivivax sediminis.
